Pathway: Arginine and proline metabolism - Altererythrobacter arenosus
KEGG pathway altc00330
Organism: Altererythrobacter arenosus (Prokaryotes > Bacteria > Alphaproteobacteria > Altererythrobacter)
The steps and any description are KEGG's general ones. This genome's genes are matched to them by orthology.
Only part of this genome's gene assignments is listed here.
Class: Metabolism > Amino acid metabolism

## Proline degradation, proline => glutamate (module M00970, complete in this genome)
1) L-Proline => (S)-1-Pyrroline-5-carboxylate. L-Proline + Quinone <=> (S)-1-Pyrroline-5-carboxylate + Hydroquinone (R01253, EC 1.5.5.2). Catalysed by RHH-type transcriptional regulator, proline utilization regulon repressor / proline dehydrogenase / delta 1-pyrroline-5-carboxylate dehydrogenase: putA (P7228_02525).
2) (S)-1-Pyrroline-5-carboxylate <=> L-Glutamate 5-semialdehyde. L-Glutamate 5-semialdehyde <=> (S)-1-Pyrroline-5-carboxylate + H2O (R03314). Non-enzymatic.
3) L-Glutamate 5-semialdehyde => L-Glutamate. L-Glutamate 5-semialdehyde + NADP+ + H2O <=> L-Glutamate + NADPH + H+ (R13148, EC 1.2.1.88). Catalysed by RHH-type transcriptional regulator, proline utilization regulon repressor / proline dehydrogenase / delta 1-pyrroline-5-carboxylate dehydrogenase: putA.

## Further reactions
  N-Succinyl-L-glutamate 5-semialdehyde => N-Succinyl-L-glutamate. N-Succinyl-L-glutamate 5-semialdehyde + NAD+ + H2O <=> N-Succinyl-L-glutamate + NADH + H+ (R05049, EC 1.2.1.71). Catalysed by succinylglutamic semialdehyde dehydrogenase: astD (P7228_00420).
  Agmatine => Putrescine. Agmatine + H2O <=> Putrescine + Urea (R01157, EC 3.5.3.11). Catalysed by agmatinase: speB (P7228_09860).
  L-Glutamate => L-Glutamyl 5-phosphate. ATP + L-Glutamate <=> ADP + L-Glutamyl 5-phosphate (R00239, EC 2.7.2.11). Catalysed by glutamate 5-kinase: proB (P7228_02605).
  Agmatine => N-Carbamoylputrescine. Agmatine + H2O <=> N-Carbamoylputrescine + Ammonia (R01416, EC 3.5.3.12). Catalysed by agmatine deiminase: P7228_05455.
  N-Carbamoylputrescine => Putrescine. N-Carbamoylputrescine + H2O <=> Putrescine + CO2 + Ammonia (R01152, EC 3.5.1.53). Catalysed by N-carbamoylputrescine amidase: aguB (P7228_04325).
  L-Glutamate 5-semialdehyde => L-Glutamate. L-Glutamate 5-semialdehyde + NAD+ + H2O <=> L-Glutamate + NADH + H+ (R00245, EC 1.2.1.88). Catalysed by RHH-type transcriptional regulator, proline utilization regulon repressor / proline dehydrogenase / delta 1-pyrroline-5-carboxylate dehydrogenase: putA.
  (S)-1-Pyrroline-5-carboxylate => L-Glutamate. (S)-1-Pyrroline-5-carboxylate + NAD+ + 2 H2O <=> L-Glutamate + NADH + H+ (R00707, EC 1.2.1.88). Catalysed by RHH-type transcriptional regulator, proline utilization regulon repressor / proline dehydrogenase / delta 1-pyrroline-5-carboxylate dehydrogenase: putA.
  L-4-Hydroxyglutamate semialdehyde => L-erythro-4-Hydroxyglutamate. L-erythro-4-Hydroxyglutamate + NADH + H+ <=> L-4-Hydroxyglutamate semialdehyde + NAD+ + H2O (R05051, EC 1.2.1.88). Catalysed by RHH-type transcriptional regulator, proline utilization regulon repressor / proline dehydrogenase / delta 1-pyrroline-5-carboxylate dehydrogenase: putA.
  L-1-Pyrroline-3-hydroxy-5-carboxylate => L-erythro-4-Hydroxyglutamate. L-1-Pyrroline-3-hydroxy-5-carboxylate + NAD+ + 2 H2O <=> L-erythro-4-Hydroxyglutamate + NADH + H+ (R04444, EC 1.2.1.88). Catalysed by RHH-type transcriptional regulator, proline utilization regulon repressor / proline dehydrogenase / delta 1-pyrroline-5-carboxylate dehydrogenase: putA.
  L-1-Pyrroline-3-hydroxy-5-carboxylate => L-erythro-4-Hydroxyglutamate. L-1-Pyrroline-3-hydroxy-5-carboxylate + NADP+ + 2 H2O <=> L-erythro-4-Hydroxyglutamate + NADPH + H+ (R04445, EC 1.2.1.88). Catalysed by RHH-type transcriptional regulator, proline utilization regulon repressor / proline dehydrogenase / delta 1-pyrroline-5-carboxylate dehydrogenase: putA.
  Peptide => L-Proline. Peptide + H2O <=> L-Proline + Peptide (R00135, EC 3.4.11.5). Catalysed by proline iminopeptidase: pip (P7228_14170).

## Modules complete in this genome
  Proline biosynthesis, glutamate => proline (M00015)
  Proline degradation, proline => glutamate (M00970)
